L-histidine biosynthesis in Epilithonimonas zeae

Class: Amino-acid biosynthesis. Proteins placed by automatic annotation (unreviewed entries).

Sub-pathway: L-histidine from 5-phospho-alpha-D-ribose 1-diphosphate
Step 1 of 9: ATP phosphoribosyltransferase (EC 2.4.2.17). Genes: hisG (SAMN05444409_3643, A0A1N6JPA6)
  1-(5-phospho-beta-D-ribosyl)-ATP + diphosphate = 5-phospho-alpha-D-ribose 1-diphosphate + ATP [RHEA:18473]
Step 3 of 9: phosphoribosyl-AMP cyclohydrolase (EC 3.5.4.19); phosphoribosyl-ATP diphosphatase (EC 3.6.1.31). Genes: hisI (SAMN05444409_3650, A0A1N6JPB7)
  1-(5-phospho-beta-D-ribosyl)-5'-AMP + H2O = 1-(5-phospho-beta-D-ribosyl)-5-[(5-phospho-beta-D-ribosylamino)methylideneamino]imidazole-4-carboxamide [RHEA:20049]
  1-(5-phospho-beta-D-ribosyl)-ATP + H2O = 1-(5-phospho-beta-D-ribosyl)-5'-AMP + diphosphate + H(+) [RHEA:22828]
Step 4 of 9: 1-(5-phosphoribosyl)-5-[(5-phosphoribosylamino)methylideneamino]imidazole-4-carboxamide isomerase (EC 5.3.1.16). Genes: hisA (SAMN05444409_3648, A0A1N6JP99)
  1-(5-phospho-beta-D-ribosyl)-5-[(5-phospho-beta-D-ribosylamino)methylideneamino]imidazole-4-carboxamide = 5-[(5-phospho-1-deoxy-D-ribulos-1-ylimino)methylamino]-1-(5-phospho-beta-D-ribosyl)imidazole-4-carboxamide [RHEA:15469]
Step 5 of 9: imidazole glycerol-phosphate synthase (EC 4.3.2.10). Genes: hisF (SAMN05444409_3649, A0A1N6JPR7)
  5-[(5-phospho-1-deoxy-D-ribulos-1-ylimino)methylamino]-1-(5-phospho-beta-D-ribosyl)imidazole-4-carboxamide + L-glutamine = D-erythro-1-(imidazol-4-yl)glycerol 3-phosphate + 5-amino-1-(5-phospho-beta-D-ribosyl)imidazole-4-carboxamide + L-glutamate + H(+) [RHEA:24793]
Step 5 of 9: imidazole glycerol-phosphate synthase (EC 4.3.2.10); glutaminase (EC 3.5.1.2). Genes: hisH (SAMN05444409_3647, A0A1N6JPP8)
  5-[(5-phospho-1-deoxy-D-ribulos-1-ylimino)methylamino]-1-(5-phospho-beta-D-ribosyl)imidazole-4-carboxamide + L-glutamine = D-erythro-1-(imidazol-4-yl)glycerol 3-phosphate + 5-amino-1-(5-phospho-beta-D-ribosyl)imidazole-4-carboxamide + L-glutamate + H(+) [RHEA:24793]
  L-glutamine + H2O = L-glutamate + NH4(+) [RHEA:15889]
Step 6 of 9: imidazoleglycerol-phosphate dehydratase (EC 4.2.1.19); histidinol-phosphatase (EC 3.1.3.15). Genes: hisB (SAMN05444409_3646, A0A1N6JPL5)
  D-erythro-1-(imidazol-4-yl)glycerol 3-phosphate = 3-(imidazol-4-yl)-2-oxopropyl phosphate + H2O [RHEA:11040]
  L-histidinol phosphate + H2O = L-histidinol + phosphate [RHEA:14465]
Step 7 of 9: histidinol-phosphate transaminase (EC 2.6.1.9). Genes: hisC (SAMN05444409_3645, A0A1N6JPU2)
  L-histidinol phosphate + 2-oxoglutarate = 3-(imidazol-4-yl)-2-oxopropyl phosphate + L-glutamate [RHEA:23744]
Step 9 of 9: histidinol dehydrogenase (EC 1.1.1.23). Genes: hisD (SAMN05444409_3644, A0A1N6JPU5)
  L-histidinol + 2 NAD(+) + H2O = L-histidine + 2 NADH + 3 H(+) [RHEA:20641]
